A KEGG organism pathway
Organism: Paenibacillus dendritiformis (Prokaryotes > Bacteria > Bacilli > Paenibacillus)
The steps and any description are KEGG's general ones. This genome's genes are matched to them by orthology.
Only part of this genome's gene assignments is listed here.

## Reactions
* 3-Oxo-OPC8-CoA => OPC6-CoA. OPC6-CoA + Acetyl-CoA <=> CoA + 3-Oxo-OPC8-CoA (R07891, EC 2.3.1.16). Catalysed by acetyl-CoA acyltransferase: QJQ58_17390.
* 3-Oxo-OPC6-CoA => OPC4-CoA. OPC4-CoA + Acetyl-CoA <=> CoA + 3-Oxo-OPC6-CoA (R07895, EC 2.3.1.16). Catalysed by acetyl-CoA acyltransferase: QJQ58_17390.
* 3-Oxo-OPC4-CoA => (+)-7-Isojasmonic acid CoA. (+)-7-Isojasmonic acid CoA + Acetyl-CoA <=> CoA + 3-Oxo-OPC4-CoA (R07899, EC 2.3.1.16). Catalysed by acetyl-CoA acyltransferase: QJQ58_17390.

Name of this pathway: alpha-Linolenic acid metabolism - Paenibacillus dendritiformis
KEGG pathway pdy00592
Class: Metabolism > Lipid metabolism
